Organism: Marinactinospora thermotolerans DSM 45154. Proteins placed by automatic annotation (unreviewed entries).

Other members. Genes: SAMN02745673_00101 (A0A1T4K0Y1), SAMN02745673_02836 (A0A1T4RNJ8)

Pathway: L-phenylalanine degradation (amino-acid degradation) in Marinactinospora thermotolerans DSM 45154.
